Regulon: Bv3_049030_urrg targets (part 2 of 2)
Species: Beta vulgaris
Database: PlantRegMap
Method: promoter scan with the factor's binding motif, no further support

Genes with the motif in their promoter, continued:
Bv4_076570_zikj, Bv7_161111z2308, Bv3_060100_tomf, Bv_031311z3783, Bv7_170350_atkc, Bv5_108440_uksx, Bv8_184080_grdn, Bv7_166860_ygde, Bv9_216620_hxwj, Bv_010870_ottc, Bv5_121200_afwf, Bv6_155751z2227, Bv_041811z8152, Bv9_214670_hxey, Bv6_154890_jepx, Bv8_189420_rnpq, Bv_010610_uyfu, Bv2_025920_fosn, Bv7_163390_mcip, Bv6_152170_szfq, Bv7_157740_agqd, Bv2_028260_nxuk, Bv3_070220_psqc, Bv_009110_ftjm, Bv_017190_rxhh,
Bv_002150_hdxy, Bv6_128350_hihc, Bv1_010320_xwgp, Bv5_111630_mdef, Bv_003050_dfii, Bv5_122500_azqk, Bv5_118780_juqg, Bv5_125400_nsyn, Bv2_037791z454, Bv2_039710_xjan, Bv3_048530_akyq, Bv5_117530_sxmu, Bv8_193130_mxso, Bv2_032060_rrem, Bv1_023190_uuar, Bv7_177610_kzmz, Bv1_017670_fezi, Bv6_136710_ooqm, Bv5_116800_tssy, Bv3_062650_hkyk, Bv5_112140_ssiw, Bv8_201770_ekdo, Bv5_111920_szpo, Bv6_130860_nard, Bv2_044780_rzxx,
Bv2_033960_znrf, Bv_019551z1209, Bv3_060220_zjsy, Bv1_001430_nmiw, Bv9_204200_xaxt, Bv6_152480_unuh, Bv7_175220_jpyt, Bv1_002510_zftr, Bv2_026200_qhms, Bv5_097860_djks, Bv7_178640_yyqf, Bv5_099510_pkxw, Bv4_071320_gjjc, Bv9_223280_ytkg, Bv7_164460_njej, Bv5_109830_ssrr, Bv4_072580_ryfp, Bv9_216210_yetr, Bv8_184410_acpy, Bv3_061770_touc, Bv4_086970_igsw, Bv_012811z398, Bv8_183040_oqud, Bv3_056770_wmxr, Bv3_059350_gtek,
Bv5_123400_caud, Bv4_091730_afia, Bv5_110191z1475, Bv4_085670_zrtu, Bv4_075540_gjxt, Bv7_177280_cxjf, Bv3_066611z820, Bv3_069880_ohrk, Bv8_201960_mifq, Bv1_015660_nghm, Bv8_187311z2767, Bv6_132390_tjhm, Bv6_143630_eesw, Bv_005281z161, Bv_023180_tryh, Bv4_092961z1168, Bv3_052070_sksu, Bv7_177000_xkyq, Bv5_097880_ctqc, Bv1_009670_zaje, Bv9_218050_katu, Bv1_003800_fwih, Bv8_182080_yzir, Bv7_172840_rzwd, Bv6_137730_qkxw,
Bv6_142520_gqzj, Bv7_176200_oprx, Bv8_197590_iwjt, Bv7_169400_jzdq, Bv1_021231z273, Bv3_065720_zmgf, Bv8_189220_fmgy, Bv7_157760_jeoc, Bv6_131370_hjwf, Bv8_193380_nuwd, Bv7_178580_waxn, Bv3_051010_swoz, Bv9_215301z3308, Bv3_053980_qhmi, Bv1_011620_nxoz, Bv_038121z6274, Bv1_009100_exqa, Bv1_018950_skch, Bv4_095940_oyje, Bv5_102170_nscu, Bv5_098420_gsoo, Bv9_212170_mjxr, Bv4_083430_wfoh, Bv9_226101z3382, Bv7_161860_zxca,
Bv5_115470_iiod, Bv2_042660_cofq, Bv4_096470_fiks, Bv_006440_yrzx, Bv5_125291z1740, Bv6_136100_dgma, Bv3_067010_nsjf, Bv2_025700_exow, Bv8_201660_fhrj, Bv3_063550_yrsg, Bv5_118030_hfyc, Bv6_128710_mwnm, Bv5_105451z1360, Bv8_197110_usdh, Bv4_093721z1183, Bv4_085481z1057, Bv3_063060_njny, Bv1_007700_zcga, Bv1_021270_jkax, Bv5_108420_djtu, Bv8_189640_hpsu, Bv6_128570_dttu, Bv6_139630_dixp, Bv5_118661z1654, Bv2_039100_tqks,
Bv_036820_ieae, Bv6_133440_kxpa, Bv2_025410_kjqj, Bv3_054620_zdsw, Bv5_114350_cnci, Bv9_223270_odsk, Bv_007650_rpwg, Bv1_008200_sgzq, Bv5_098950_yfjs, Bv3_070001z904, Bv9_207401z3108, Bv5_125460_kzzo, Bv4_081310_dfgg, Bv7_163910_yxco, Bv2_031170_qepu, Bv5_103880_omwj, Bv_011290_fsuj, Bv_039751z7036, Bv9_217220_zwkr, Bv2_039210_eqyc, Bv3_057610_ycxm, Bv_016861z675, Bv9_211460_ccox, Bv6_147000_egni, Bv9_207581z3117,
Bv5_124840_icpz, Bv2_047120_gpmr, Bv6_130740_eapp, Bv6_148540_kkkj, Bv6_146221z2130, Bv3_059530_spsy, Bv5_121830_dinf, Bv1_012600_emks, Bv6_147590_qwcz, Bv1_007471z21, Bv1_010720_weiu, Bv_000350_emwk, Bv_013630_hwdr, Bv_029311z3217, Bv_009820_mrec, Bv3_062820_ctek, Bv_034101z4670, Bv4_083630_jofx, Bv_002740_jipx, Bv5_117500_imuf, Bv1_008130_jjjx, Bv_001200_okuo, Bv4_092390_tuoe, Bv_011770_kkxs, Bv8_187971z2808,
Bv2_027670_dnti, Bv3_066920_ngpq, Bv6_153240_xunw, Bv4_080950_mxfp, Bv8_198200_ajgc, Bv8_182100_hsoh, Bv2_047440_smfy, Bv6_145380_gosp, Bv5_121860_gcai, Bv5_109420_gnzf, Bv2_035041z382, Bv6_149650_ynxq, Bv4_072240_jqha, Bv5_103910_hqhp, Bv2_045730_szwa, Bv5_098510_dpcc, Bv8_185030_xhua, Bv6_151880_zpyr, Bv_030861z3648, Bv1_021381z278, Bv1_011510_xysh, Bv7_161660_wzop, Bv9_210880_etud, Bv9_217480_nskz, Bv5_113960_zxur,
Bv5_109960_mimr, Bv7_161950_whtf, Bv_010520_hgdg, Bv_020651z1399, Bv_032831z4232, Bv4_090640_ckyi, Bv3_056040_mcxf, Bv2_029070_agiz, Bv9_212421z3279, Bv2_024150_uuyq, Bv9_217420_ijhf, Bv5_101260_mcuq, Bv_011130_noyd, Bv5_122400_joma, Bv6_141170_gsqp, Bv5_109320_efzj, Bv5_123430_wpmk, Bv3_065270_srux, Bv5_100560_ajpa, Bv6_139340_xksu, Bv4_078280_ymnd, Bv7_157550_qick, Bv_014311z464, Bv_020581z1381, Bv5_101061z1322,
Bv2_031911z358, Bv4_082410_mmyg, Bv9_207071z3090, Bv2_040030_yrwh, Bv4_087850_txyd, Bv4_072570_kaxr, Bv7_168820_kkpi, Bv5_125871z1749, Bv3_068480_xqjo, Bv7_178910_dohw, Bv4_084070_iajy, Bv7_166001z2497, Bv4_077731z959, Bv9_202860_gwaj, Bv_007740_gokc, Bv4_095381z1244, Bv9_219130_pnip, Bv6_128440_eqnm, Bv_013571z426, Bv4_086921z1103, Bv9_207370_kniq, Bv7_159130_ngci, Bv1_013560_wwyy, Bv1_015990_uqjw, Bv2_030970_mpjm,
Bv1_017750_aezd, Bv5_101401z1325, Bv2_040450_ogdm, Bv4_086550_hiqq, Bv5_125810_qkha, Bv5_127060_wgsx, Bv9_215350_xwgq, Bv6_139401z1870, Bv3_066570_heww, Bv3_050850_patc, Bv4_090090_ixte, Bv5_108611z1422, Bv3_053540_qxrs, Bv6_147210_gxpd, Bv4_086411z1080, Bv1_013770_txks, Bv_006571z207, Bv1_012880_gzfq, Bv4_077230_zywi, Bv2_040690_asut, Bv1_009970_qmuh, Bv3_055930_njkp, Bv7_161900_mjuo, Bv_030911z3669, Bv5_111890_duxs,
Bv_035601z5170, Bv5_115770_fjse, Bv1_006050_iwqd, Bv_038861z6618, Bv_029311z3220, Bv9_209460_tafa, Bv9_217200_yktd, Bv2_039590_osmp, Bv1_011021z71, Bv4_085960_kxrm, Bv6_153241z2202, Bv5_109710_mfgh, Bv_036581z5580, Bv2_038310_eamm, Bv9_225680_tdgp, Bv3_068960_igjr, Bv8_189560_xhrj, Bv5_116780_ymkc, Bv_031541z3825, Bv_014321z465, Bv_039221z6770, Bv9_206850_jzct, Bv4_088670_fasm, Bv1_000051z2, Bv6_150060_cdis,
Bv9_205330_redy, Bv1_022190_dxhq, Bv_015271z515, Bv2_035180_exdm, Bv6_151030_emjh, Bv5_125251z1734, Bv4_084560_mykm, Bv4_089371z1132, Bv1_006600_jood, Bv3_060860_tjfu, Bv5_112860_jxux, Bv1_017380_cfcu, Bv4_091140_xstd, Bv6_143860_zgan, Bv7_167471z2555, Bv8_190860_wgte, Bv3_070811z937, Bv4_090510_myqr, Bv4_084920_czsm, Bv_016701z647, Bv2_036541z401, Bv3_070330_maiw, Bv2_043860_idgm, Bv_036241z5460, Bv2_037511z445,
Bv5_121770_gprg, Bv6_150750_qhyi, Bv1_015530_npcq, Bv4_093760_qhwn, Bv5_102530_ukja, Bv_007540_geci, Bv6_143991z2035, Bv1_005550_ojns, Bv4_077350_tkwa, Bv9_219410_nrmx, Bv8_197920_ekmt, Bv7_178660_afxq, Bv_004820_xeas, Bv3_051620_fqmw, Bv_004530_tfhx, Bv8_182210_zdgz, Bv1_019510_kmcw, Bv9_203660_eijp, Bv_029311z3216, Bv5_123830_prqh, Bv3_061400_psjr, Bv6_156071z2237, Bv3_066290_kfre, Bv9_216860_tmjz, Bv3_065510_eeis,
Bv4_076290_hmfk, Bv4_095090_knhe, Bv1_001021z5, Bv4_084970_fjyr, Bv1_015760_qcqa, Bv8_186800_effo, Bv9_219540_cesk, Bv4_072920_awnt, Bv2_046271z626, Bv3_052160_gjen, Bv6_131860_wjqu, Bv3_057060_jwdn, Bv1_000300_xgug, Bv1_008691z38, Bv6_135800_oesc, Bv5_110890_sxxm, Bv9_212010_mhum, Bv5_099920_hwtr, Bv_005021z155, Bv2_034220_scas, Bv7_161330_iqjy, Bv5_112980_aska, Bv7_180020_dtgp, Bv5_113610_cktf, Bv2_025610_jnoc,
Bv5_117890_jsjq, Bv7_173610_otwr, Bv7_156660_tunm, Bv7_164830_twip, Bv4_086650_epks, Bv5_108240_eqtc, Bv1_011280_pxii, Bv8_194830_zidu, Bv8_192230_zgwy, Bv4_084421z1026, Bv1_003110_ouma, Bv8_184640_rhoc, Bv3_049860_psyj, Bv3_057790_gimr, Bv5_125840_udmr, Bv1_010991z70, Bv5_108860_tydk, Bv7_178840_cuuc, Bv2_031160_fxkg, Bv7_177381z2627, Bv2_043870_esac, Bv2_039531z523, Bv2_036600_yewe, Bv5_118270_wwos, Bv5_105460_txpp,
Bv5_105560_xcrt, Bv5_113740_hnrq, Bv_003120_daoo, Bv1_016560_fzed, Bv4_073550_dxeu, Bv9_216790_nkua, Bv9_224490_eaag, Bv5_107491z1396, Bv5_123220_nedw, Bv1_007641z26, Bv1_005260_ggmn, Bv3_069650_mzde, Bv4_080430_kpwm, Bv9_205400_xmef, Bv6_147640_rcie, Bv9_218490_eyjw, Bv6_143130_jrau, Bv5_123821z1677, Bv_013571z427, Bv4_077550_eeuc, Bv_000941z26, Bv6_144730_qgsa, Bv4_083910_fzau, Bv9_219500_ygtq, Bv1_003560_srxo,
Bv1_016450_twtk, Bv4_097430_uchh, Bv2_033350_cyas, Bv_004350_hhxi, Bv4_074710_dczw, Bv2_043050_jnyk, Bv4_085770_injk, Bv9_203140_wsin, Bv2_039700_hzsd, Bv9_207340_gwwz, Bv1_011640_nuic, Bv6_144540_zaet, Bv4_094630_tsdh, Bv8_192930_jdmz, Bv6_137861z1841, Bv_025331z2297, Bv6_145211z2088, Bv9_211030_encd, Bv5_097690_rjko, Bv6_134080_qgyi, Bv_007020_wpzu, Bv5_107720_oxnj, Bv2_045870_zrjz, Bv2_046710_acyp, Bv_012021z370,
Bv5_125900_azip, Bv1_021440_jixd, Bv2_027870_jrar, Bv7_175330_msra, Bv_011691z358, Bv3_070491z927, Bv5_122370_nrgn, Bv6_139600_megx, Bv6_153680_xpep, Bv3_068650_fgmk, Bv4_080120_krou, Bv7_162350_hsrq, Bv6_145101z2085, Bv3_054130_xpeq, Bv3_067710_gghp, Bv_035771z5245, Bv6_139941z1889, Bv1_001780_yemc, Bv1_019670_huqf, Bv3_070561z929, Bv1_019370_yhfy, Bv6_130920_frdf, Bv3_056840_qxnp, Bv4_086900_rigp, Bv1_004000_hukt,
Bv5_106440_uhjs, Bv_008120_rqgn, Bv4_087311z1113, Bv1_022691z313, Bv3_063410_ixst, Bv_029361z3225, Bv_000880_peni, Bv4_087530_ghwz, Bv7_164441z2415, Bv8_188481z2842, Bv4_091890_tcer, Bv7_159090_uzne, Bv_040111z7203, Bv5_105880_nrfj, Bv5_110971z1504, Bv7_161151z2312, Bv8_188320_rief, Bv_010220_kjtm, Bv3_058260_fjof, Bv4_074260_cpup, Bv9_204370_cqcx, Bv1_016030_ijzu, Bv6_141550_cdzh, Bv2_036780_ywyi, Bv5_111470_fpdx,
Bv9_204971z3039, Bv2_028500_mwds, Bv1_010270_waer, Bv4_088831z1130, Bv_003651z116, Bv7_158800_hdhf, Bv9_213710_ztxf, Bv9_208130_euhx, Bv5_115751z1638, Bv7_164430_cyij, Bv2_044420_ropz, Bv3_065670_rkwp, Bv_014890_rzso, Bv_038081z6259, Bv6_156140_tpdi, Bv2_034881z378, Bv7_161020_sidy, Bv8_185220_npsn, Bv6_144200_ujdk, Bv2_028770_tsxf, Bv1_019210_hamc, Bv6_155600_ggjg, Bv6_137750_zziu, Bv7_161620_ddad, Bv1_010760_ucze,
Bv5_126250_caza, Bv4_075750_odxq, Bv_015601z534, Bv8_186620_yjjc, Bv6_138590_gzfr, Bv5_115300_cjoq, Bv5_106840_jsnp, Bv_012300_yhfx, Bv5_112520_xcpd, Bv8_199850_amys, Bv1_010930_taxq, Bv9_212730_dtda, Bv1_011740_hsjw, Bv1_002120_hdgf, Bv_041821z8158, Bv7_178530_cfct, Bv3_054010_tqoo, Bv6_127330_nwyf, Bv_041401z7905, Bv7_158510_gwiz, Bv2_044230_twki, Bv3_064120_iiqg, Bv9_208980_dywi, Bv_041081z7752, Bv_009440_ixgw,
Bv9_213520_ucra, Bv_003600_wirm, Bv2_041400_jsfx, Bv9_208030_rhry, Bv8_186140_dinp, Bv_031491z3819, Bv4_088071z1125, Bv3_048630_gpch, Bv_041651z8069, Bv2_037770_ueke, Bv4_077540_ottz, Bv7_157640_stra, Bv7_162510_qxny, Bv2_027090_cjxh, Bv5_107050_pdac, Bv4_093780_pakf, Bv9_213890_aigt, Bv_029341z3221, Bv2_036530_usau, Bv8_200720_dyyk, Bv1_006781z17, Bv_011850_mdjy, Bv1_012680_jnor, Bv_036511z5577, Bv4_087250_fowg,
Bv_012840_kuuo, Bv6_137360_oxse, Bv5_125150_kppp, Bv4_083870_ajdh, Bv7_161151z2313, Bv9_224090_mgoy, Bv3_055460_rhfh, Bv9_206040_umuu, Bv5_105570_oqzz, Bv_009861z307, Bv2_045040_iqrn, Bv6_144870_uqww, Bv6_144490_upqk, Bv2_035340_xecp, Bv6_140370_wrkz, Bv8_187360_ytit, Bv1_012341z108, Bv4_072590_apeq, Bv4_072410_pujt, Bv1_015980_zfmf, Bv5_104051z1344, Bv5_102470_ixex, Bv7_166900_gtxg, Bv4_075810_tohr, Bv7_164180_taff,
Bv2_030780_kcxa, Bv4_088640_yjkq, Bv4_073350_jiry, Bv8_192860_jxyz, Bv6_153070_coxk, Bv6_150090_nhyf, Bv5_107840_xyfg, Bv4_096110_qucd, Bv5_099770_qkow, Bv9_209820_xxxd, Bv6_156431z2262, Bv3_064440_atfy, Bv5_098210_qita, Bv9_202660_nstj, Bv3_050710_jzzu, Bv_002501z84, Bv1_019820_xgpx, Bv1_012770_fkkt, Bv5_105061z1359, Bv5_109690_wufg, Bv_014740_psea, Bv6_146181z2127, Bv3_069211z879, Bv5_118660_drgo, Bv3_067200_omaf,
Bv8_192540_jktu, Bv9_213250_fqrj, Bv7_166401z2515, Bv8_187740_rraa, Bv6_147560_ztmg, Bv6_148170_hipx, Bv4_093370_uynd, Bv_025511z2332, Bv5_118080_nhgi, Bv5_098440_eddf, Bv_030861z3649, Bv3_050110_uqsj, Bv4_086080_iwtd, Bv7_179400_uxaj, Bv6_151720_gwex, Bv9_211480_fzxu, Bv6_137981z1845, Bv_024440_ydxj, Bv5_121110_uuug, Bv2_034620_cdff, Bv3_056170_zstr, Bv3_063210_gyjq, Bv2_023780_zeoj, Bv7_161080_wxsr, Bv4_085230_yfzt,
Bv9_214480_hmce, Bv9_207870_goyq, Bv1_016920_ytts, Bv8_197360_smmk, Bv1_011990_zmku, Bv5_120480_xdko, Bv3_056370_ggtx, Bv5_109970_wohc, Bv_010711z327, Bv5_116810_xrxs, Bv1_018050_zfef, Bv9_216510_zaxc, Bv9_219920_aoqn, Bv1_022820_scnz, Bv3_052470_rpax, Bv3_070031z907, Bv5_111991z1550, Bv4_094700_akjy, Bv7_173430_ytoz, Bv9_202590_hass, Bv7_157360_rfww, Bv1_017710_ztyx, Bv9_214871z3304, Bv4_087601z1120, Bv9_223180_sfar,
Bv5_123410_kmjw, Bv8_181700_xitt, Bv8_184100_yxkh, Bv7_158530_iymq, Bv2_044480_afgi, Bv2_033640_dted, Bv9_211371z3258, Bv9_218810_wdwr, Bv2_047821z678, Bv1_013571z169, Bv2_030160_xhzq, Bv_026661z2592, Bv1_019030_hnac, Bv2_046271z625, Bv8_181210_fdgq, Bv6_129030_incy, Bv3_050620_tmgo, Bv3_062220_etqx, Bv_019801z1274, Bv_003240_ttcu, Bv6_128400_eqim, Bv2_031610_emnw, Bv5_125170_psjo, Bv7_157080_ziqc, Bv6_130890_tuxt,
Bv2_023970_urxy, Bv3_048800_ozom, Bv8_195350_qjaj, Bv5_104510_raea, Bv6_147120_opdq, Bv4_073621z945, Bv6_132330_odki, Bv5_102750_cmhg, Bv9_211311z3255, Bv2_026040_ohsc, Bv9_218910_egjc, Bv_002520_zotx, Bv2_044350_iumd, Bv6_138490_dknq, Bv5_099500_tzkz, Bv9_225500_xmmp, Bv7_167350_mxyw, Bv9_214180_gjwr, Bv2_032091z360, Bv1_017620_fumq, Bv7_178400_akhx, Bv1_011750_gpjd, Bv5_117370_zcej, Bv1_016271z234, Bv8_188370_zuky,
Bv_000890_ccem, Bv6_129300_cywc, Bv2_033690_oxgh, Bv_004340_nzjr, Bv4_084830_mpeg, Bv6_153590_qacq, Bv9_209550_dzrm, Bv5_112671z1581, Bv_010310_uhnk, Bv5_105590_rxqc, Bv3_066021z814, Bv1_007471z24, Bv7_175150_yuax, Bv3_050010_rzzx, Bv1_003770_dufx, Bv9_224940_dzsp, Bv9_205051z3045, Bv4_084890_mscx, Bv5_123970_qfpc, Bv5_121670_dwjj, Bv8_190910_kdwr, Bv_001520_cgso, Bv3_054720_ardn, Bv_009140_fcst, Bv2_047240_zfut,
Bv1_005600_asku, Bv7_165760_madk, Bv6_133000_prfo, Bv5_104060_xnon, Bv5_121090_zxzp, Bv5_125271z1739, Bv3_068800_ijrw, Bv3_067080_znum, Bv3_061640_umpm, Bv4_086750_ddta, Bv3_068320_pioo, Bv_027311z2734, Bv8_199420_cywd, Bv4_089300_wujk, Bv_020501z1363, Bv7_162500_jinz, Bv7_160810_zhqs, Bv9_213351z3294, Bv_006140_okpf, Bv7_167250_ipit, Bv_015480_kwhs, Bv8_193210_aexx, Bv7_161410_zzeq, Bv9_211090_esde, Bv6_141731z1941,
Bv8_193180_ojzz, Bv8_193240_qcgw, Bv4_075230_yppo, Bv5_111050_rirt, Bv2_036751z407, Bv1_004340_twtp, Bv1_018120_cdad, Bv6_155660_nakn, Bv3_060900_tcwq, Bv4_093450_psuk, Bv3_052430_crtq, Bv2_037070_iuww, Bv8_190880_icgi, Bv5_102110_qyme, Bv3_070450_fmdw, Bv3_061100_xfcf, Bv6_136750_yirc, Bv2_040800_mjyu, Bv4_092450_irht, Bv4_084290_hkeq, Bv6_146130_ojqr, Bv5_110011z1463, Bv9_208190_efdx, Bv_009831z301, Bv5_116320_fnoc,
Bv6_144780_xrir, Bv5_109470_oeyu, Bv6_130110_gfye, Bv9_221640_weuh, Bv2_047880_zpwj, Bv9_214750_icra, Bv3_068971z868, Bv1_006960_zwgs, Bv9_219450_uuik, Bv3_070331z919, Bv5_126091z1755, Bv9_221480_yrwt, Bv6_130630_prrx, Bv9_208710_fmhq, Bv2_033080_fiyf, Bv_001241z29, Bv_019851z1290, Bv4_073780_mxoe, Bv9_211550_uama, Bv_042471z8697, Bv9_205150_orwq, Bv9_212630_hgzr, Bv6_143260_qgzy, Bv_030851z3647, Bv_029471z3280,
Bv6_146480_hwgx, Bv1_012690_kowe, Bv1_013881z184, Bv_013280_cqzt, Bv6_135560_wyxk, Bv5_125200_itqx, Bv7_171360_pdto, Bv2_030440_cnya, Bv8_189230_judk, Bv4_082940_nkeq, Bv_014821z490, Bv6_135960_owhn, Bv3_058191z746, Bv8_199920_tgst, Bv_009400_shik, Bv8_185440_anjo, Bv1_013190_tiem, Bv3_053560_yhdc, Bv_024891z2220, Bv3_063580_cwxc, Bv5_120700_icio, Bv2_047910_kwwi, Bv1_018170_mkfc, Bv8_193540_joyx, Bv5_099660_gots,
Bv8_194300_ocot, Bv3_070550_owzt, Bv7_163381z2365, Bv6_141021z1913, Bv8_186680_fswh, Bv9_218980_qdaa, Bv9_209790_gwcy, Bv_030731z3606, Bv4_095080_xigo, Bv6_142560_okei, Bv8_199590_wegn, Bv9_206740_yzhr, Bv7_171270_mgfh, Bv3_070620_ptpo, Bv8_194920_amwp, Bv1_005740_fmrt, Bv8_201011z2974, Bv2_028990_njrn, Bv8_189721z2882, Bv5_123660_gtjs, Bv6_149610_fixy, Bv9_225120_tnyq, Bv9_204150_rcpc, Bv3_068670_snsf, Bv1_013401z164,
Bv6_144810_nagt, Bv_010560_secy, Bv5_109040_dspa, Bv3_060130_nzqp, Bv6_138010_ehow, Bv_005160_kgnt, Bv2_041781z580, Bv9_214830_suct, Bv7_168400_fxkp, Bv9_216320_fxes, Bv9_214190_coof, Bv_041541z8009, Bv4_083390_fzck, Bv7_162310_rpec, Bv3_048050_woko, Bv9_216890_owfm, Bv4_075760_mjjq, Bv_035241z5050, Bv5_115990_ywga, Bv5_125080_icuw, Bv8_188880_jrjh, Bv4_076680_nrhr, Bv9_206010_ndzq, Bv6_153180_fgrg, Bv_011791z363,
Bv6_146370_qxed, Bv_037291z5888, Bv9_205230_uggx, Bv5_105850_qixi, Bv3_058980_dyac, Bv5_121610_ifwq, Bv8_183650_ietu, Bv8_197320_jsud, Bv5_106540_xesd, Bv1_016680_ryfa, Bv3_067531z843, Bv3_054290_thsy, Bv2_034250_icdi, Bv7_167181z2544, Bv4_090650_fwuh, Bv2_047580_ecsz, Bv_020921z1433, Bv_035801z5261, Bv5_103410_twgr, Bv8_189200_fttc, Bv6_155931z2233, Bv6_143061z1995, Bv3_066250_pjst, Bv5_105330_xnyx, Bv7_173720_annq,
Bv8_189000_week, Bv5_112241z1560, Bv8_196580_qukp, Bv4_076281z949, Bv_043041z9224, Bv7_159690_wwaz, Bv_010780_aihi, Bv3_067260_zyey, Bv8_182870_ueus, Bv3_056420_qxch, Bv1_000330_cpzc, Bv2_029890_gxek, Bv9_209910_tzhd, Bv6_142371z1966, Bv2_031130_cghd, Bv6_150700_ghnd, Bv2_033490_atjx, Bv2_041250_wois, Bv_039861z7092, Bv_003161z104, Bv3_058890_inpc, Bv1_000840_pchj, Bv_001330_toxj, Bv8_199271z2945, Bv3_050400_dcck,
Bv_003390_znhr, Bv5_102280_rnra, Bv5_120250_etya, Bv6_142010_npsj, Bv_013791z434, Bv8_189870_jzfg, Bv7_160770_ufkf, Bv4_097200_wtgf, Bv7_174060_uxfk, Bv5_116440_fwsd, Bv_016781z658, Bv9_209420_pdwz, Bv8_195040_grnc, Bv2_025570_aetz, Bv7_166950_gwom, Bv2_038680_tuzz, Bv7_172830_cntw, Bv4_074770_phci, Bv8_191980_qwhh, Bv2_041090_mzen, Bv8_193060_krcs, Bv_004160_hgjn, Bv1_021160_iidu, Bv_013560_puaq, Bv4_077200_ocin,
Bv2_028980_rhoo, Bv4_092320_ifoe, Bv8_196030_asri, Bv1_017070_wgct, Bv2_035870_qfwi, Bv7_165971z2494, Bv_042551z8773, Bv5_109200_tiia, Bv6_128030_scua, Bv_015800_crtc, Bv4_089280_mrik, Bv5_102700_yhxg, Bv9_220421z3329, Bv6_143361z2009, Bv1_021681z284, Bv_022291z1709, Bv8_186701z2746, Bv5_109750_gffr, Bv_005730_gawt, Bv6_131530_fued, Bv2_034160_okjj, Bv6_142590_qptd, Bv4_071210_oaua, Bv3_053200_drje, Bv2_047810_smmy,
Bv1_021720_toqj, Bv_037460_gjez, Bv_002030_yxkc, Bv1_016220_esny, Bv9_215630_epsz, Bv8_195850_giqy, Bv3_064940_yqmy, Bv1_019310_inyc, Bv7_162600_apfd, Bv6_152310_guae, Bv5_124901z1722, Bv6_153200_hyqn, Bv1_008750_fdgh, Bv2_044900_jizk, Bv9_216800_otpg, Bv7_178370_zkfo, Bv7_176160_wntt, Bv1_007530_fwdr, Bv4_073960_jkja, Bv2_028300_mzkn, Bv4_095810_ippo, Bv8_189660_pqak, Bv3_049770_iiws, Bv_019571z1213, Bv4_077890_dcjk,
Bv4_075060_akem, Bv6_136491z1826, Bv8_194930_ajss, Bv4_091630_zyoo, Bv2_044100_adnu, Bv5_113760_qpto, Bv5_115490_xgiq, Bv_001831z51, Bv7_167181z2543, Bv1_003760_tkgz, Bv3_058770_xpam, Bv6_153851z2204, Bv7_175160_upkn, Bv_012401z377, Bv2_036170_xyat, Bv9_219850_cgga, Bv2_040940_mjaj, Bv3_061710_eiwy, Bv1_007690_idqy, Bv5_110620_yqwe, Bv8_181790_fesy, Bv1_015200_zfgz, Bv9_207611z3118, Bv9_202700_huxy, Bv3_049310_eccy,
Bv1_012310_qonh, Bv2_039240_gcgs, Bv6_128830_heit, Bv6_136470_opuc, Bv4_086540_udpe, Bv9_205310_zyqz, Bv_000330_pyye, Bv8_198330_isny, Bv8_183770_ezfz, Bv2_029390_tqmm, Bv1_004830_jtmy, Bv9_217850_iajk, Bv5_117880_fmfe, Bv4_097351z1298, Bv3_053470_jhre, Bv6_148980_odns, Bv1_013630_pcat, Bv6_129780_wqcr, Bv2_040210_pest, Bv5_113840_dnep, Bv4_093991z1193, Bv5_113820_jrwc, Bv6_140350_kqrd, Bv3_066940_gums, Bv4_077380_thzj,
Bv9_212820_ihpx, Bv7_177391z2633, Bv9_208220_dkcc, Bv1_016080_jghi, Bv6_128050_wyot, Bv5_112950_jynk, Bv9_211540_hxes, Bv_038701z6531, Bv9_213180_ixku, Bv7_180741z2700, Bv2_040990_khce, Bv3_066970_jmoz, Bv6_151610_saea, Bv7_165671z2478, Bv4_084590_khcr, Bv6_142690_rfcx, Bv5_123921z1679, Bv2_032160_yais, Bv9_221510_mwpu, Bv4_091200_wfaa, Bv7_163131z2358, Bv1_007031z18, Bv6_133710_eszy, Bv3_049440_necq, Bv_018060_xdyc,
Bv8_194940_kcmh, Bv2_032260_xhic, Bv8_186380_uoor, Bv1_019000_powr, Bv3_058360_umze, Bv5_127020_aeij, Bv_021960_hfhz, Bv_006820_gseq, Bv8_184180_kkck, Bv_037461z5985, Bv8_199560_ofwk, Bv_042381z8631, Bv8_187970_taqm, Bv_023351z1922, Bv_036231z5445, Bv6_134350_zqiq, Bv9_211170_yzax, Bv7_160660_mpzh, Bv2_042650_onci, Bv2_031580_xign, Bv6_140291z1898, Bv5_126820_nwhj, Bv1_022800_nczx, Bv1_020820_hfrm, Bv9_222800_kttp,
Bv_024861z2205, Bv2_023450_ijoy, Bv4_096930_xyag, Bv1_008670_jmpr, Bv6_148820_tgcr, Bv9_220030_esog, Bv2_045850_zhrq, Bv1_000050_ctkw, Bv9_206260_kpua, Bv1_022380_cxem, Bv1_002090_gcco, Bv8_196640_uznx, Bv6_154390_ypki, Bv4_088530_cksn, Bv1_001510_answ, Bv8_192720_efum, Bv7_159390_suoj, Bv7_161360_uood, Bv1_011491z85, Bv_006830_jtjn, Bv6_143730_mggd, Bv3_055820_cofs, Bv_042011z8336, Bv9_203860_ewyw, Bv_007751z245,
Bv7_172520_nwsy, Bv4_083140_fxyo, Bv9_225800_dfhx, Bv3_067590_npqs, Bv5_103460_mmqz, Bv7_157501z2276, Bv_017741z840, Bv_013930_mfgc, Bv6_148500_cagy
